Organism: Microbacterium sorbitolivorans. Proteins placed by automatic annotation (unreviewed entries).

Other members. Genes: DTO57_05085 (A0A367YAD9)

Pathway: glycosylphosphatidylinositol-anchor biosynthesis (glycolipid biosynthesis) in Microbacterium sorbitolivorans.
